LPS core biosynthesis in Pigmentiphaga humi

Class: Bacterial outer membrane biogenesis. Proteins placed by automatic annotation (unreviewed entries).

Member: lipid IVA 3-deoxy-D-manno-octulosonic acid transferase (EC 2.4.99.12). Genes: waaA (PIGHUM_02192, A0A3P4B4P5)
  lipid IVA (E. coli) + CMP-3-deoxy-beta-D-manno-octulosonate = alpha-Kdo-(2->6)-lipid IVA (E. coli) + CMP + H(+) [RHEA:28066]
